(S)-3-hydroxy-3-methylglutaryl-CoA degradation in Tripterygium wilfordii

Class: Metabolic intermediate metabolism. Proteins placed by automatic annotation (unreviewed entries).

Sub-pathway: acetoacetate from (S)-3-hydroxy-3-methylglutaryl-CoA
Step 1 of 1: hydroxymethylglutaryl-CoA lyase (EC 4.1.3.4). Genes: HS088_TW13G00516 (A0A7J7CUJ8), HS088_TW07G00587 (A0A7J7DG27), HS088_TW03G00634 (A0A7J7DV99), HS088_TW02G00642 (A0A7J7DZ81)
  (3S)-3-hydroxy-3-methylglutaryl-CoA = acetoacetate + acetyl-CoA [RHEA:24404]
